EMBL GEMs Marinomonas profundimaris D104: Alternate Carbon Metabolism
Organism: Marinomonas profundimaris D104
86 reactions and 70 genes.
The model file names no subsystems; reactions are grouped by the subsystem or pathway that their identifiers have in BiGG, VMH, KEGG or MetaCyc, so a group may be only a fragment of its pathway.

- H+ + NADH + 2-Dehydro-D-gluconate => D-Gluconate + NAD+ in the cytosol. 2-dehydro-D-gluconate reductase (NADH), encoded by WP_024024629.1.
- ATP + D-Gluconate => 6-Phospho-D-gluconate + ADP + H+ in the cytosol. Gluconokinase (EC 2.7.1.12), encoded by WP_024023698.1.
- H+ + NADPH + 2-Dehydro-D-gluconate => D-Gluconate + NADP+ in the cytosol. 2-dehydro-D-gluconate reductase (NADPH) (EC 1.1.1.215), encoded by WP_024024629.1.
- 3-hydroxycinnamic acid + H+ + NADH + O2 => 2,3-dihydroxicinnamic acid + H2O + NAD+ in the cytosol. 3-hydroxycinnamate hydroxylase (EC 1.14.13.127), encoded by WP_024022334.1.
- 2,3-dihydroxicinnamic acid + O2 => H+ + 2-hydroxy-6-ketononatrienedioate in the cytosol. 2,3-dihydroxycinnamate 1,2-dioxygenase (EC 1.13.11.16), encoded by WP_024024132.1.
- H2O + 2-hydroxy-6-ketononatrienedioate => Fumarate + H+ + 2-Oxopent-4-enoate in the cytosol. 2-hydroxy-6-ketononotrienedioate hydrolase (EC 3.7.1.14), encoded by WP_024022399.1 or WP_036200609.1.
- 3-(3-hydroxy-phenyl)propionate + H+ + NADH + O2 => 3-(2,3-Dihydroxyphenyl)propanoate + H2O + NAD+ in the cytosol. 3-(3-hydroxy-phenyl)propionate hydroxylase (EC 1.14.13.127), encoded by WP_024022334.1.
- 3-(2,3-Dihydroxyphenyl)propanoate + O2 => H+ + 2-Hydroxy-6-oxonona-2,4-diene-1,9-dioate in the cytosol. 2,3-dihydroxypheylpropionate 1,2-dioxygenase (EC 1.13.11.16), encoded by WP_024024132.1.
- H2O + 2-Hydroxy-6-oxonona-2,4-diene-1,9-dioate => H+ + 2-Oxopent-4-enoate + Succinate in the cytosol. 2-hydroxy-6-ketonona-2,4-dienedioic acid hydrolase (EC 3.7.1.14), encoded by WP_024022399.1 or WP_036200609.1.
- Methylisocitrate <=> Pyruvate + Succinate in the cytosol. Methylisocitrate lyase (EC 4.1.3.30), encoded by WP_024022475.1 or WP_024024566.1.
- 2-Dehydro-3-deoxy-D-galactonate 6-phosphate <=> Glyceraldehyde 3-phosphate + Pyruvate in the cytosol. 2-dehydro-3-deoxy-6-phosphogalactonate aldolase (EC 4.1.2.55), encoded by WP_031214429.1.
- D-Ribulose 5-phosphate <=> D-Arabinose 5-phosphate in the cytosol. Arabinose-5-phosphate isomerase (EC 5.3.1.13), encoded by WP_024023694.1 or WP_024025053.1.
- Adenosine + H2O => Adenine + D-Ribose in the cytosol. Adenosine hydrolase (EC 3.2.2.8), encoded by WP_024022427.1.
- ATP + D-Ribose => ADP + H+ + Alpha-D-Ribose 5-phosphate in the cytosol. Ribokinase (EC 2.7.1.15), encoded by WP_024022426.1 or WP_024025650.1.
- D-Glyceraldehyde + H+ + NADH <=> Glycerol + NAD+ in the cytosol. Alcohol dehydrogenase (glycerol) (EC 1.1.1.72), encoded by WP_024024610.1.
- ATP + Glycerol => ADP + Glycerol 3-phosphate + H+ in the cytosol. Glycerol kinase (EC 2.7.1.30), encoded by WP_024024729.1.
- Glycerol 3-phosphate + NADP+ <=> Dihydroxyacetone phosphate + H+ + NADPH in the cytosol. Glycerol-3-phosphate dehydrogenase (NADP) (EC 1.1.1.94), encoded by WP_024025554.1.
- H2O + NAD+ + Phenylacetaldehyde <=> 2 H+ + NADH + Phenylacetic acid in the cytosol. Aldehyde dehydrogenase (phenylacetaldehyde, NAD) (EC 1.2.1.5), encoded by WP_024024574.1.
- ATP + CoA + Phenylacetic acid => AMP + Phenylacetyl-CoA + Diphosphate in the cytosol. Phenylacetate-CoA ligase (EC 6.2.1.30), no gene assigned.
- H+ + NADPH + O2 + Phenylacetyl-CoA => H2O + NADP+ + Ring 1,2-epoxyphenylacetyl-CoA in the cytosol. Ring 1,2-phenylacetyl-CoA epoxidase (NADPH), no gene assigned.
- Ring 1,2-epoxyphenylacetyl-CoA <=> 2-oxepin-2(3H)-ylideneacetyl-CoA in the cytosol. Ring 1,2-epoxyphenylacetyl-CoA isomerase (oxepin-CoA forming), encoded by WP_024024852.1.
- 2-oxepin-2(3H)-ylideneacetyl-CoA + 2 H2O + NADP+ => 3-oxo-5,6-dehydrosuberyl-CoA + 2 H+ + NADPH in the cytosol. Oxepin-CoA hydrolase/ 3-oxo-5,6-dehydrosuberyl-CoA semialdehyde dehydrogenase (NADP+), encoded by WP_024025433.1.
- 3-oxo-5,6-dehydrosuberyl-CoA + CoA => 2,3-dehydroadipyl-CoA + Acetyl-CoA in the cytosol. 3-oxo-5,6-dehydrosuberyl-CoA thiolase (EC 2.3.1.223), no gene assigned.
- 2,3-dehydroadipyl-CoA + H2O <=> (3S)-3-Hydroxyadipyl-CoA in the cytosol. 2,3-dehydroadipyl-CoA hydratase (EC 4.2.1.17), encoded by WP_024024852.1.
- (3S)-3-Hydroxyadipyl-CoA + NAD+ <=> H+ + NADH + 3-Oxoadipyl-CoA in the cytosol. 3-hydroxyadipyl-CoA dehydrogenase (NAD+) (EC 1.1.1.35), no gene assigned.
- Acetaldehyde + H2O + NAD+ => Acetate + 2 H+ + NADH in the cytosol. Aldehyde dehydrogenase (acetaldehyde, NAD) (EC 1.2.1.5), encoded by WP_024022342.1 or WP_024022966.1 or WP_024023674.1 or WP_024025293.1 or WP_024025688.1.
- Acetaldehyde + H2O + NADP+ => Acetate + 2 H+ + NADPH in the cytosol. Aldehyde dehydrogenase (acetaldehyde, NADP) (EC 1.2.1.5), encoded by WP_024025293.1.
- H2O + NADP+ + Propanal => 2 H+ + NADPH + Propionate (n-C3:0) in the cytosol. Aldehyde dehydrogenase (propanal, NADP), encoded by WP_024025293.1.
- ATP + CoA + Propionate (n-C3:0) => ADP + Phosphate + Propanoyl-CoA in the cytosol. Acetate-CoA ligase (ADP-forming) (EC 6.2.1.13), encoded by WP_024024901.1.
- H2O + Oxaloacetate + Propanoyl-CoA => 2-Methylcitrate + CoA + H+ in the cytosol. 2-methylcitrate synthase (EC 2.3.3.5), encoded by WP_031215052.1.
- 2-Methylcitrate => Cis-2-Methylaconitate + H2O in the cytosol. 2-methylcitrate dehydratase (EC 4.2.1.79), encoded by WP_024024568.1.
- Cis-2-Methylaconitate + H2O <=> Methylisocitrate in the cytosol. 2-methylisocitrate dehydratase (EC 4.2.1.99), encoded by WP_024025577.1.
- Phosphate + Propanoyl-CoA => CoA + Propanoyl phosphate in the cytosol. Phosphate acetyltransferase (EC 2.3.1.8), encoded by WP_024024145.1.
- ADP + Propanoyl phosphate <=> ATP + Propionate (n-C3:0) in the cytosol. Propionate kinase (EC 2.7.2.15), encoded by WP_024024144.1.
- Butanal + H2O + NAD+ => Butyrate (n-C4:0) + 2 H+ + NADH in the cytosol. Aldehyde dehydrogenase (butanal, NAD), encoded by WP_024022342.1.
- Butanal + H2O + Ferredoxin (oxidized form 4:2) <=> Butyrate (n-C4:0) + 3 H+ + Ferredoxin (reduced form 4:2) in the cytosol. Butyraldehyde:ferredoxin oxidoreductase, no gene assigned.
- Allantoate + 2 H+ + 2 H2O => CO2 + 2 Ammonium + (-)-Ureidoglycolate in the cytosol. Allantoate amidohydrolase (EC 3.5.3.9), encoded by WP_024023817.1.
- D Arabinose <=> D-Ribulose in the cytosol. L-fucose isomerase (EC 5.3.1.3), encoded by WP_024023466.1.
- L-Arginine + H2O => L-Citrulline + Ammonium in the cytosol. Arginine deiminase (EC 3.5.3.6), encoded by WP_024024957.1.
- H2O + Cyclic diguanosine monophosphate => H+ + 5-Phosphoguanylyl(3->5)guanosine in the cytosol. 3,5-cyclic-nucleotide phosphodiesterase, encoded by WP_024022496.1 or WP_024022876.1 or WP_024022936.1 or WP_024023464.1 or WP_024023607.1 or WP_024023660.1 or WP_024024586.1 or WP_031214768.1.
- Cytidine + H2O => Cytosine + D-Ribose in the cytosol. Cytidine hydrolase (EC 3.2.2.8), encoded by WP_024022427.1.
- Diacetylchitobiose-6-phosphate + H2O => N-Acetyl-D-glucosamine + N-Acetyl-D-glucosamine 6-phosphate in the cytosol. Diacetylchitobiose-6-phosphate hydrolase, no gene assigned.
- N-Acetyl-D-glucosamine 6-phosphate + H2O => Acetate + D-Glucosamine 6-phosphate in the cytosol. N-acetylglucosamine-6-phosphate deacetylase (EC 3.5.1.25), encoded by WP_024024972.1.
- D-Glucosamine 6-phosphate + H2O => D-Fructose 6-phosphate + Ammonium in the cytosol. Glucosamine-6-phosphate deaminase (EC 3.5.99.6), encoded by WP_024024974.1.
- 2-Dehydro-3-deoxy-D-gluconate + ATP => 2-Dehydro-3-deoxy-D-gluconate 6-phosphate + ADP + H+ in the cytosol. 2-dehydro-3-deoxygluconokinase (EC 2.7.1.45), encoded by WP_024024628.1.
- 2,4-Dihydroxyhept-2-enedioate => Pyruvate + Succinic semialdehyde in the cytosol. 2,4-dihydroxyhept-2-ene-1,7-dioic acid aldolase (EC 4.1.2.52), no gene assigned.
- Glycerol 2-phosphate + H2O => Glycerol + Phosphate in the cytosol. Glycerol-2-phosphate phosphatase (EC 3.1.3.19), encoded by WP_024023425.1.
- D-Galactonate => 2-Dehydro-3-deoxy-D-galactonate + H2O in the cytosol. Galactonate dehydratase (EC 4.2.1.6), encoded by WP_024024581.1 or WP_031214429.1.
- 2-Dehydro-3-deoxy-D-galactonate + ATP => 2-Dehydro-3-deoxy-D-galactonate 6-phosphate + ADP + H+ in the cytosol. 2-dehydro-3-deoxygalactonokinase (EC 2.7.1.58), encoded by WP_024022685.1.
- H2O + Melibiose => D-Galactose + D-Glucose in the cytosol. A-galactosidase (melibiose) (EC 3.2.1.22), encoded by WP_024022682.1.
- ATP + D-Galactose <=> ADP + Alpha-D-Galactose 1-phosphate + H+ in the cytosol. Galactokinase (EC 2.7.1.6), no gene assigned.
- Alpha-D-Galactose 1-phosphate + UDPglucose <=> D-Glucose 1-phosphate + UDPgalactose in the cytosol. UDPglucose--hexose-1-phosphate uridylyltransferase (EC 2.7.7.12), no gene assigned.
- D-Glucose 1-phosphate <=> D-Glucose 6-phosphate in the cytosol. Phosphoglucomutase (EC 5.4.2.5), encoded by WP_024024024.1 or WP_024025513.1.
- UDPglucose <=> UDPgalactose in the cytosol. UDPglucose 4-epimerase (EC 5.1.3.2), encoded by WP_024023305.1 or WP_024023322.1 or WP_024024576.1.
- D-Glucose <=> D-Fructose in the cytosol. Xylose isomerase (EC 5.3.1.5), encoded by WP_024023974.1.
- ATP + D-Fructose => ADP + D-Fructose 6-phosphate + H+ in the cytosol. Hexokinase (D-fructose:ATP) (EC 2.7.1.4), encoded by WP_024023598.1.
- ATP + D-Mannose => ADP + H+ + D-Mannose 6-phosphate in the cytosol. Hexokinase (D-mannose:ATP) (EC 2.7.1.7), no gene assigned.
- D-Mannose 1-phosphate <=> D-Mannose 6-phosphate in the cytosol. Phosphomannomutase (EC 5.4.2.8), encoded by WP_024023303.1.
- H+ + Hydroxypyruvate + NADH => (R)-Glycerate + NAD+ in the cytosol. Hydroxypyruvate reductase (NADH) (EC 1.1.1.81), encoded by WP_024024629.1 or WP_024024923.1 or WP_024025307.1 or WP_024025467.1.
- H+ + Hydroxypyruvate + NADPH => (R)-Glycerate + NADP+ in the cytosol. Hydroxypyruvate reductase (NADPH) (EC 1.1.1.81), encoded by WP_024024629.1 or WP_024025307.1.
- Myo-Inositol + NADP+ <=> H+ + NADPH + 2-Inosose in the cytosol. Ketoinositol reductase, encoded by WP_024024830.1.
- H2O + Lactose => D-Galactose + D-Glucose in the cytosol. B-galactosidase (EC 3.2.1.23), encoded by WP_024022688.1.
- H2O + L-Lactaldehyde + NAD+ => 2 H+ + L-Lactate + NADH in the cytosol. Lactaldehyde dehydrogenase (EC 1.2.1.22), encoded by WP_024022342.1 or WP_024022966.1 or WP_024024610.1.
- H+ + L-Lactaldehyde + NADH <=> (S)-Propane-1,2-diol + NAD+ in the cytosol. Lacaldehyde reductase (S-propane-1,2-diol forming) (EC 1.1.1.77), no gene assigned.
- H2O + Maltoheptaose => D-Glucose + Maltohexaose in the cytosol. Maltodextrin glucosidase (maltoheptaose) (EC 3.2.1.20), encoded by WP_024022751.1.
- H2O + Maltohexaose => D-Glucose + Maltopentaose in the cytosol. Maltodextrin glucosidase (maltohexaose) (EC 3.2.1.20), encoded by WP_024022751.1.
- H2O + Maltopentaose => D-Glucose + Maltotetraose in the cytosol. Maltodextrin glucosidase (maltopentaose) (EC 3.2.1.74), encoded by WP_024022751.1.
- H2O + Maltotetraose => D-Glucose + Maltotriose in the cytosol. Maltodextrin glucosidase (maltotetraose), encoded by WP_024022751.1.
- H2O + Maltotriose => D-Glucose + Maltose in the cytosol. Maltodextrin glucosidase (maltotriose) (EC 3.2.1.20), encoded by WP_024022751.1.
- Trehalose <=> Maltose in the cytosol. Maltose trehalose isomerase (EC 5.4.99.16), encoded by WP_024023912.1.
- 2-Phosphoglycolate + H2O => Glycolate + Phosphate in the cytosol. Phosphoglycolate phosphatase (EC 3.1.3.18), encoded by WP_024022973.1 or WP_024024024.1.
- H2O + Sucrose => D-Fructose + D-Glucose in the cytosol. Sucrose hydrolyzing enzyme (EC 3.2.1.48), encoded by WP_024022751.1.
- 2-Oxoglutarate + O2 + Taurine => Aminoacetaldehyde + CO2 + H+ + Sulfite + Succinate in the cytosol. Taurine dioxygenase (EC 1.14.11.17), no gene assigned.
- H2O + Alpha,alpha'-Trehalose 6-phosphate => Phosphate + Trehalose in the cytosol. Trehalose-phosphatase (EC 3.1.3.12), encoded by WP_024024144.1.
- H2O + UDP-N-acetyl-D-galactosamine => N-Acetyl-D-galactosamine 1-phosphate + 2 H+ + UMP in the periplasm. UDP-N-acetyl-D-galactosamine pyrophosphohydrolase (periplasm) (EC 3.6.1.45), encoded by WP_024023605.1.
- H2O + UDP-N-acetyl-D-glucosamine => N-Acetyl-D-glucosamine 1-phosphate + 2 H+ + UMP in the periplasm. UDP-N-acetyl-D-glucosamine pyrophosphohydrolase (periplasm) (EC 3.6.1.45), encoded by WP_024023605.1.
- H2O + UDPgalactose => Alpha-D-Galactose 1-phosphate + 2 H+ + UMP in the periplasm. UDPgalactose pyrophosphohydrolase (EC 3.6.1.45), encoded by WP_024023605.1.
- H2O + UDPglucose => D-Glucose 1-phosphate + 2 H+ + UMP in the periplasm. UDPglucose pyrophosphohydrolase (EC 3.6.1.9), encoded by WP_024023605.1.
- H2O + UDP-D-glucuronate => D-Glucuronate 1-phosphate + 2 H+ + UMP in the periplasm. UDP-D-glucuronate pyrophosphohydrolase (periplasm), encoded by WP_024023605.1.
- H2O + Uridine => D-Ribose + Uracil in the cytosol. Uridine hydrolase (EC 3.2.2.3), encoded by WP_024022427.1.
- D-Xylose <=> D-Xylulose in the cytosol. Xylose isomerase (EC 5.3.1.5), encoded by WP_024023974.1.
- ATP + D-Xylulose => ADP + H+ + D-Xylulose 5-phosphate in the cytosol. Xylulokinase (EC 2.7.1.17), encoded by WP_024023972.1 or WP_024025016.1.
- Gamma-glutamyl-gamma-butyraldehyde + H2O + NADP+ <=> Gamma-glutamyl-gamma aminobutyric acid + 2 H+ + NADPH in the cytosol. Gamma-glutamyl-gamma aminobutyric acid dehydrogenase (EC 1.2.1.-), encoded by WP_024022966.1.
- Gamma-glutamyl-gamma aminobutyric acid + H2O => 4-Aminobutanoate + L-Glutamate in the cytosol. Gamma-glutamyl-gamma-aminobutyric acid hydrolase (EC 3.5.1.94), no gene assigned.
- ATP + L-Glutamate + Putrescine => ADP + Gamma-glutamyl-putrescine + H+ + Phosphate in the cytosol. Gamma glutamyl putrescine synthase (EC 6.3.1.11), encoded by WP_024022961.1.
- Gamma-glutamyl-putrescine + H2O + O2 => Gamma-glutamyl-gamma-butyraldehyde + Hydrogen peroxide + Ammonium in the cytosol. Gamma glutamyl putrescine oxidase, encoded by WP_024022964.1.

Genes: WP_024024629.1, WP_024022334.1, WP_024023694.1, WP_024025053.1, WP_024024901.1, WP_024022427.1, WP_024024972.1, WP_024024610.1, WP_024024574.1, WP_024022342.1, WP_024022966.1, WP_024023674.1, WP_024025293.1, WP_024025688.1, WP_024023817.1, WP_024023466.1, WP_024024957.1, WP_024022496.1, WP_024022876.1, WP_024022936.1, WP_024023464.1, WP_024023607.1, WP_024023660.1, WP_024024586.1, WP_031214768.1, WP_024022685.1, WP_024024628.1, WP_031214429.1, WP_024024852.1, WP_024024132.1, WP_024023425.1, WP_024025554.1, WP_024024974.1, WP_024024581.1, WP_024022682.1, WP_024022964.1, WP_024022961.1, WP_024024729.1, WP_024023698.1, WP_024023598.1, WP_024022399.1, WP_036200609.1, WP_024024923.1, WP_024025307.1, WP_024025467.1, WP_024024830.1, WP_024022688.1, WP_024024568.1, WP_024022475.1, WP_024024566.1, WP_031215052.1, WP_024025577.1, WP_024022751.1, WP_024023912.1, WP_024025433.1, WP_024022973.1, WP_024024024.1, WP_024025513.1, WP_024023303.1, WP_024024144.1, WP_024024145.1, WP_024022426.1, WP_024025650.1, WP_024023605.1, WP_024023305.1, WP_024023322.1, WP_024024576.1, WP_024023974.1, WP_024023972.1, WP_024025016.1